Tetrahydrofolate interconversion in Haemonchus contortus

Class: One-carbon metabolism. Proteins placed by automatic annotation (unreviewed entries).

Member: glycine hydroxymethyltransferase (EC 2.1.2.1). Genes: A0A7I4YF31
  (6R)-5,10-methylene-5,6,7,8-tetrahydrofolate + glycine + H2O = (6S)-5,6,7,8-tetrahydrofolate + L-serine [RHEA:15481]
Member: methylenetetrahydrofolate reductase (NADPH) (EC 1.5.1.53); methylenetetrahydrofolate reductase [NAD(P)H] (EC 1.5.1.20). Genes: A0A7I4Y471, A0A7I4Y547
  (6S)-5-methyl-5,6,7,8-tetrahydrofolate + NADP(+) = (6R)-5,10-methylene-5,6,7,8-tetrahydrofolate + NADPH + H(+) [RHEA:19817]
Other members. Genes: A0A7I4Y292
